# Carbohydrate metabolism > sucrose metabolism > regulation of sucrose/starch partitioning > bifunctional 6-phosphofructo-2-kinase and fructose-2,6-bisphosphatase

Organism: Solanum lycopersicum
Source: MapMan bin assignment (PLAZA 5.0)

Genes assigned to this bin (1):
- LOC101254309 (6-phosphofructo-2-kinase/fructose-2,6-bisphosphatase)

Identifier: 3.1.5.1
Parent bin: Carbohydrate metabolism > sucrose metabolism > regulation of sucrose/starch partitioning
